One subsystem of 2582419.3 (emmamglass/ProbioticsAndWomensHealth), a genome-scale metabolic model of Dialister hominis: 6 reactions and 11 genes.
The model file names no subsystems; reactions are grouped by the subsystem or pathway that their identifiers have in BiGG, VMH, KEGG or MetaCyc, so a group may be only a fragment of its pathway.
Gene identifiers with a prefix, such as dho:Dia5BBH33_21590, appear to be sequence matches in KEGG and can belong to other species.

reaction | equation | compartment | EC | gene rule | PMID
4-Carboxymuconolactone carboxy-lyase | 4-Carboxymuconolactone + H+ → 3-oxoadipate-enol-lactone + CO2 | cytosol | 4.1.1.44 | dho:Dia5BBH33_21590 or dho:Dia5BBH33_21550 or fsu:Fisuc_1694 or vbc:C5Q97_18630 or bzg:C4H11_09430 | -
4-Carboxymethylbut-3-en-4-olide enol-lactonohydrolase | 3-oxoadipate-enol-lactone + H2O ⇌ 3-Oxoadipate + H+ | cytosol | 3.1.1.24 | bdc:DOE51_00460 or nel:NELON_10010 | -
Catechol:oxygen 2,3-oxidoreductase(decyclizing) | Catechol + O2 → 2-Hydroxymuconic semialdehyde + H+ | cytosol | 1.13.11.2 | sil:SPO0391 or miv:C4E04_16560 | -
2,3-dihydroxybenzenesulfonate 2,3-dioxygenase | 3-Sulfocatechol + H2O + O2 → 2 H+ + Sulfite + 2-Hydroxymuconate | cytosol | 1.13.11.2 | sil:SPO0391 or miv:C4E04_16560 | -
4-oxalocrotonate tautomerase | 2-Hydroxymuconate ⇌ 4-Oxalocrotonate | cytosol | 5.3.2.-, 5.3.2.6 | dho:Dia5BBH33_21720 | -
2-Carboxy-2,5-dihydro-5-oxofuran-2-acetate lyase (decyclizing) | 4-Carboxymuconolactone → 3-Carboxy-cis,cis-muconate + H+ | cytosol | 5.5.1.2 | puf:UFO1_0711 | -

Subsystem: Benzoate degradation